Glycolysis / Gluconeogenesis - Priestia sp. MF3
KEGG pathway prie00010
Organism: Priestia sp. MF3 (Prokaryotes > Bacteria > Bacilli > Priestia)
Projected from a reference pathway through KEGG orthologs, so not all of it need apply to this organism.
Only part of this genome's gene assignments is listed here.
Class: Metabolism > Carbohydrate metabolism

Glycolysis is the process of converting glucose into pyruvate and generating small amounts of ATP (energy) and NADH (reducing power). It is a central pathway that produces important precursor metabolites: six-carbon compounds of glucose-6P and fructose-6P and three-carbon compounds of glycerone-P, glyceraldehyde-3P, glycerate-3P, phosphoenolpyruvate, and pyruvate. Acetyl-CoA, another important precursor metabolite, is produced by oxidative decarboxylation of pyruvate. When the enzyme genes of this pathway are examined in completely sequenced genomes, the reaction steps of three-carbon compounds from glycerone-P to pyruvate form a conserved core module, which is found in almost all organisms and which sometimes contains operon structures in bacterial genomes. Gluconeogenesis is a synthesis pathway of glucose from noncarbohydrate precursors. It is essentially a reversal of glycolysis with minor variations of alternative paths.

Gluconeogenesis, oxaloacetate => fructose-6P (module M00003, complete in this genome):
1) Oxaloacetate => Phosphoenolpyruvate. Reaction R00431 or R00726 or R00341.
2) Phosphoenolpyruvate <=> 2-Phospho-D-glycerate. Reaction R00658.
3) 2-Phospho-D-glycerate <=> 3-Phospho-D-glycerate (R01518, EC 5.4.2.11). Catalysed by 2,3-bisphosphoglycerate-dependent phosphoglycerate mutase: gpmA (ACN5XJ_02855).
4) 3-Phospho-D-glycerate <=> 3-Phospho-D-glyceroyl phosphate. Reaction R01512.
5) 3-Phospho-D-glyceroyl phosphate <=> D-Glyceraldehyde 3-phosphate. D-Glyceraldehyde 3-phosphate + Orthophosphate + NAD+ <=> 3-Phospho-D-glyceroyl phosphate + NADH + H+ (R01061, EC 1.2.1.12, 1.2.1.59). Catalysed by glyceraldehyde 3-phosphate dehydrogenase (phosphorylating): gap (ACN5XJ_25160); glyceraldehyde-3-phosphate dehydrogenase (NAD(P)+) (phosphorylating): ACN5XJ_23670. Alternatively: D-Glyceraldehyde 3-phosphate + Orthophosphate + NADP+ <=> 3-Phospho-D-glyceroyl phosphate + NADPH + H+ (R01063, EC 1.2.1.59). Catalysed by glyceraldehyde-3-phosphate dehydrogenase (NAD(P)+) (phosphorylating): ACN5XJ_23670.
6) D-Glyceraldehyde 3-phosphate <=> Glycerone phosphate (R01015, EC 5.3.1.1). Catalysed by triosephosphate isomerase (TIM): tpiA (ACN5XJ_25150).
7) Glycerone phosphate + D-Glyceraldehyde 3-phosphate <=> D-Fructose 1,6-bisphosphate. Reaction R01068.
8) D-Fructose 1,6-bisphosphate => D-Fructose 6-phosphate. Reaction R00762.

Further reactions:
- D-Fructose 6-phosphate => D-Fructose 1,6-bisphosphate. ATP + D-Fructose 6-phosphate <=> ADP + D-Fructose 1,6-bisphosphate (R00756, EC 2.7.1.11). Catalysed by 6-phosphofructokinase 1: pfkA (ACN5XJ_08280), pfkA (ACN5XJ_19785).
- Enzyme N6-(dihydrolipoyl)lysine <=> Enzyme N6-(lipoyl)lysine. Enzyme N6-(dihydrolipoyl)lysine + NAD+ <=> Enzyme N6-(lipoyl)lysine + NADH + H+ (R07618, EC 1.8.1.4). Catalysed by dihydrolipoyl dehydrogenase: lpdA (ACN5XJ_06865), lpdA (ACN5XJ_09410), lpdA (ACN5XJ_22055).
- Acetate => Acetyl-CoA. ATP + Acetate + CoA <=> AMP + Diphosphate + Acetyl-CoA (R00235, EC 6.2.1.1). Catalysed by acetyl-CoA synthetase: mbcS (ACN5XJ_12200), acsA (ACN5XJ_23930).
- D-Glucose => alpha-D-Glucose 6-phosphate. Protein N(pi)-phospho-L-histidine + D-Glucose <=> Protein histidine + alpha-D-Glucose 6-phosphate (R02738, EC 2.7.1.199). Catalysed by glucose PTS system EIICBA or EIICB component: ptsG (ACN5XJ_06630).

Modules complete in this genome:
- Gluconeogenesis, oxaloacetate => fructose-6P (M00003)
